Pathway: DNA replication - Providencia heimbachae
KEGG pathway phei03030
Organism: Providencia heimbachae (Prokaryotes > Bacteria > Enterobacteria > Providencia)
Projected from a reference pathway through KEGG orthologs, so not all of it need apply to this organism.
Class: Genetic Information Processing > Replication and repair

Genes
  ligA (NCTC12003_01476): DNA ligase (NAD+) [K01972; EC 6.5.1.2]
  dnaB (NCTC12003_00539): replicative DNA helicase [K02314; EC 5.6.2.3]
  dnaG (NCTC12003_03137): DNA primase [K02316; EC 2.7.7.101]
  polA (NCTC12003_00354): DNA polymerase I [K02335; EC 2.7.7.7]
  dnaE (NCTC12003_03041): DNA polymerase III subunit alpha [K02337; EC 2.7.7.7]
  dnaN (NCTC12003_00002): DNA polymerase III subunit beta [K02338; EC 2.7.7.7]
  holC (NCTC12003_03580): DNA polymerase III subunit chi [K02339; EC 2.7.7.7]
  holA (NCTC12003_02988): DNA polymerase III subunit delta [K02340; EC 2.7.7.7]
  holB (NCTC12003_01670): DNA polymerase III subunit delta' [K02341; EC 2.7.7.7]
  dnaQ (NCTC12003_00785): DNA polymerase III subunit epsilon [K02342; EC 2.7.7.7]
  dnaX (NCTC12003_01065): DNA polymerase III subunit gamma/tau [K02343; EC 2.7.7.7]
  holD (NCTC12003_00620): DNA polymerase III subunit psi [K02344; EC 2.7.7.7]
  holE (NCTC12003_01851): DNA polymerase III subunit theta [K02345; EC 2.7.7.7]
  ssb (NCTC12003_00543): single-strand DNA-binding protein [K03111]
  rnhA (NCTC12003_00784): ribonuclease HI [K03469; EC 3.1.26.4]
  rnhB (NCTC12003_03042): ribonuclease HII [K03470; EC 3.1.26.4]
